Pathway: Thiamine metabolism - Pelolinea submarina
KEGG pathway psub00730
Organism: Pelolinea submarina (Prokaryotes > Bacteria > Chloroflexota > Pelolinea)
The steps and any description are KEGG's general ones. This genome's genes are matched to them by orthology.
Class: Metabolism > Metabolism of cofactors and vitamins

Reactions
- Thiamin monophosphate => Thiamine. Thiamin monophosphate + H2O <=> Thiamine + Orthophosphate (R02135, EC 3.1.3.100). Catalysed by ribosome biogenesis GTPase / thiamine phosphate phosphatase: Pelsub_P0565.
- Thiamine => Thiamin diphosphate. ATP + Thiamine <=> AMP + Thiamin diphosphate (R00619, EC 2.7.6.2). Catalysed by thiamine pyrophosphokinase: Pelsub_P2641.
- Thiamin diphosphate => Thiamin monophosphate. Thiamin diphosphate + H2O <=> Thiamin monophosphate + Orthophosphate (R00615, EC 3.6.1.-). Catalysed by ribosome biogenesis GTPase / thiamine phosphate phosphatase: Pelsub_P0565.
- Thiamin diphosphate => Thiamin triphosphate. Thiamin diphosphate + ADP <=> Thiamin triphosphate + AMP (R11319, EC 2.7.4.3). Catalysed by adenylate kinase: Pelsub_P2471.
- [Enzyme]-cysteine + L-Cysteine => [Enzyme]-S-sulfanylcysteine. [Enzyme]-cysteine + L-Cysteine <=> [Enzyme]-S-sulfanylcysteine + L-Alanine (R07460, EC 2.8.1.7). Catalysed by cysteine desulfurase: Pelsub_P1392.
